Pathway: O-Antigen repeat unit biosynthesis - Yersinia rochesterensis
KEGG pathway ykr00542
Organism: Yersinia rochesterensis (Prokaryotes > Bacteria > Enterobacteria > Yersinia)
The steps and any description are KEGG's general ones. This genome's genes are matched to them by orthology.
Class: Metabolism > Glycan biosynthesis and metabolism

## Genes
  wecA (CH54_2750): undecaprenyl-phosphate alpha-N-acetylglucosaminyl 1-phosphatetransferase [K02851; EC 2.7.8.33, 2.7.8.35]
